A KEGG organism pathway
Organism: Patella vulgata (common limpet) (Eukaryotes > Animals > other Protostomes > Mollusks)
The steps and any description are KEGG's general ones. This genome's genes are matched to them by orthology.
Only part of this genome's gene assignments is listed here.

[Reaction sequence 1 (genes listed for only part of it)]
1. [Protein]-L-serine + UDP-N-acetyl-D-galactosamine => Tn antigen. UDP-N-acetyl-D-galactosamine + [Protein]-L-serine <=> UDP + Tn antigen (R05907, EC 2.4.1.41). Catalysed by polypeptide N-acetylgalactosaminyltransferase: 126832003.
2. Tn antigen => Thomsen-Friedenreich antigen. Reaction R05908.
3. Thomsen-Friedenreich antigen => (Gal)1 (GalNAc)1 (GlcNAc)1 (Ser/Thr)1. UDP-N-acetyl-D-glucosamine + Thomsen-Friedenreich antigen <=> UDP + G00025 (R05912, EC 2.4.1.102). Catalysed by beta-1,3-galactosyl-O-glycosyl-glycoprotein beta-1,6-N-acetylglucosaminyltransferase: 126808488; N-acetylglucosaminyltransferase 3, mucin type: 126810344, 126810861, 126824927, 130013144.
4. From the product of step 1: Tn antigen => (GalNAc)1 (GlcNAc)1 (Ser/Thr)1. Reaction R05909.
5. (GalNAc)1 (GlcNAc)1 (Ser/Thr)1 => (GalNAc)1 (GlcNAc)2 (Ser/Thr)1. UDP-N-acetyl-D-glucosamine + G00028 <=> UDP + G00029 (R05915, EC 2.4.1.148). Catalysed by N-acetylglucosaminyltransferase 3, mucin type: 126810344, 126810861, 126824927, 130013144.
6. From the product of step 1: Tn antigen => (GalNAc)1 (GlcNAc)1 (Ser/Thr)1. UDP-N-acetyl-D-glucosamine + Tn antigen <=> UDP + G00031 (R05910, EC 2.4.1.102). Catalysed by beta-1,3-galactosyl-O-glycosyl-glycoprotein beta-1,6-N-acetylglucosaminyltransferase: 126808488.

This pathway is Mucin type O-glycan biosynthesis - Patella vulgata (common limpet).
KEGG pathway pvul00512
Class: Metabolism > Glycan biosynthesis and metabolism
